EMBL GEMs Saccharomonospora azurea NA 128: Folate Metabolism
Organism: Saccharomonospora azurea NA 128
15 reactions and 14 genes.
The model file names no subsystems; reactions are grouped by the subsystem or pathway that their identifiers have in BiGG, VMH, KEGG or MetaCyc, so a group may be only a fragment of its pathway.

1. Glycolaldehyde dehydrogenase (GCALDD), EC 1.2.1.21
   Glycolaldehyde + H2O + NAD+ => Glycolate + 2 H+ + NADH  (cytosol)
   Genes: WP_005443529.1 or WP_005444963.1

2. 2-amino-4-hydroxy-6-hydroxymethyldihydropteridine diphosphokinase (HPPK)
   ATP + 2 Amino 4 hydroxy 6 hydroxymethyl 7 8 dihydropteridine => AMP + H+ + 2 Amino 4 hydroxy 6 hydroxymethyl 7 8 dihydropteridine diphosphate  (cytosol)
   Genes: WP_005441674.1

3. Dihydropteroate synthase (FOLD3), EC 2.5.1.15
   4-Aminobenzoate + 2 Amino 4 hydroxy 6 hydroxymethyl 7 8 dihydropteridine diphosphate => Dihydropteroate + Diphosphate  (cytosol)
   Genes: WP_005441677.1 or WP_040927823.1

4. Aminomethyltransferase (FOMETRi), EC 2.1.2.10
   5-Formyltetrahydrofolate + H+ => H2O + 5,10-Methenyltetrahydrofolate  (cytosol)
   Genes: WP_005441111.1 or WP_005444742.1

5. Methenyltetrahydrofolate cyclohydrolase (MTHFC), EC 3.5.4.9
   H2O + 5,10-Methenyltetrahydrofolate <=> 10-Formyltetrahydrofolate + H+  (cytosol)
   Genes: WP_005438734.1 or WP_005443433.1

6. Formyltetrahydrofolate deformylase (FTHFD), EC 3.5.1.10
   10-Formyltetrahydrofolate + H2O => Formate + H+ + 5,6,7,8-Tetrahydrofolate  (cytosol)
   Genes: WP_005442982.1

7. Formate-tetrahydrofolate ligase (FTHFLi), EC 6.3.4.3
   ATP + Formate + 5,6,7,8-Tetrahydrofolate => 10-Formyltetrahydrofolate + ADP + Phosphate  (cytosol)
   Genes: WP_005438734.1

8. Glycine Cleavage System (GLYCL), EC 2.1.2.10
   Glycine + NAD+ + 5,6,7,8-Tetrahydrofolate => CO2 + 5,10-Methylenetetrahydrofolate + NADH + Ammonium  (cytosol)
   Genes: WP_005444744.1

9. Methylenetetrahydrofolate dehydrogenase (NADP) (MTHFD), EC 1.5.1.5
   5,10-Methylenetetrahydrofolate + NADP+ <=> 5,10-Methenyltetrahydrofolate + NADPH  (cytosol)
   Genes: WP_005443433.1

10. Tetrahydrofolate aminomethyltransferase (THFAT), EC 2.1.2.10
   H2O + 5,10-Methenyltetrahydrofolate => 5-Formyltetrahydrofolate + H+  (cytosol)
   Genes: WP_005437931.1

11. 5 formethyltetrahydrofolate cyclo ligase (FTHFCL), EC 6.3.3.2
   5-Formyltetrahydrofolate + ATP => ADP + 5,10-Methenyltetrahydrofolate + Phosphate  (cytosol)
   Genes: WP_005441111.1

12. Methylenetetrahydrofolate dehydrogenase  NAD (MTHFD2i), EC 1.5.1.15
   5,10-Methylenetetrahydrofolate + NAD+ => 5,10-Methenyltetrahydrofolate + NADH  (cytosol)
   Genes: WP_005443433.1 or WP_005444407.1

13. 5,10-methylenetetrahydrofolate reductase (NADH) (MTHFR2), EC 1.5.1.20
   2 H+ + 5,10-Methylenetetrahydrofolate + NADH => 5-Methyltetrahydrofolate + NAD+  (cytosol)
   Genes: WP_005439974.1

14. 5,10-methylenetetrahydrofolate reductase (NADH) (MTHFR2_1), EC 1.5.1.20
   H+ + 5,10-Methylenetetrahydrofolate + NADH => 5-Methyltetrahydrofolate + NAD+  (cytosol)
   Genes: WP_005439974.1

15. 5 10 methylenetetrahydrofolatereductase  NADPH (MTHFR3), EC 1.5.1.20
   2 H+ + 5,10-Methylenetetrahydrofolate + NADPH => 5-Methyltetrahydrofolate + NADP+  (cytosol)
   Genes: WP_005439974.1

Genes: WP_005441677.1, WP_040927823.1, WP_005441111.1, WP_005444742.1, WP_005442982.1, WP_005438734.1, WP_005443529.1, WP_005444963.1, WP_005444744.1, WP_005441674.1, WP_005443433.1, WP_005444407.1, WP_005439974.1, WP_005437931.1